Organism: Hordeum vulgare
Source: MapMan bin assignment (PLAZA 5.0)

Reaction center (7):
Horvu_MOREX_2H01G371700, Horvu_MOREX_2H01G420800, Horvu_MOREX_2H01G759000, Horvu_MOREX_2H01G761500, Horvu_MOREX_2H01G762000, Horvu_MOREX_4H01G376200, Horvu_MOREX_5H01G017800

Component PsbTn (1):
Horvu_MOREX_6H01G102900

Component PsbW (5):
Horvu_MOREX_1H01G503400, Horvu_MOREX_1H01G499300, Horvu_MOREX_3H01G458600, Horvu_MOREX_1H01G503500, Horvu_MOREX_1H01G499500

Component PsbX (2):
Horvu_MOREX_3H01G645000, Horvu_MOREX_2H01G125500

Component PsbY (1):
Horvu_MOREX_7H01G427300

Component PsbZ (5):
Horvu_MOREX_2H01G762200 Horvu_MOREX_4H01G376400 Horvu_MOREX_2H01G758900 Horvu_MOREX_5H01G018000 Horvu_MOREX_2H01G372400

Oxygen-evolving center (OEC) extrinsic components (3):
Horvu_MOREX_2H01G351800, Horvu_MOREX_2H01G292800, Horvu_MOREX_2H01G366300

Component PsbH (2):
Horvu_MOREX_2H01G501700, Horvu_MOREX_6H01G291100

Component PsbK (7):
Horvu_MOREX_2H01G372000 Horvu_MOREX_2H01G420400 Horvu_MOREX_2H01G761900 Horvu_MOREX_2H01G759100 Horvu_MOREX_6H01G290400 Horvu_MOREX_Un01G110100 Horvu_MOREX_5H01G017700

Component PsbR (3):
Horvu_MOREX_2H01G364700, Horvu_MOREX_6H01G538400, Horvu_MOREX_2H01G364600

MapMan bin: Photosynthesis > photophosphorylation > photosystem II > PS-II complex
Identifier: 1.1.1.2
Parent bin: Photosynthesis > photophosphorylation > photosystem II
Child terms with annotated genes: Photosynthesis > photophosphorylation > photosystem II > PS-II complex > reaction center complex (7); Photosynthesis > photophosphorylation > photosystem II > PS-II complex > component PsbTn (1); Photosynthesis > photophosphorylation > photosystem II > PS-II complex > component PsbW (5); Photosynthesis > photophosphorylation > photosystem II > PS-II complex > component PsbX (2); Photosynthesis > photophosphorylation > photosystem II > PS-II complex > component PsbY (1); Photosynthesis > photophosphorylation > photosystem II > PS-II complex > component PsbZ (5); Photosynthesis > photophosphorylation > photosystem II > PS-II complex > oxygen-evolving center (OEC) extrinsic components (3); Photosynthesis > photophosphorylation > photosystem II > PS-II complex > component PsbH (2); Photosynthesis > photophosphorylation > photosystem II > PS-II complex > component PsbK (7); Photosynthesis > photophosphorylation > photosystem II > PS-II complex > component PsbR (3)
